Cell wall organisation > hemicellulose > xyloglucan > modification and degradation
Cucumis sativus, MapMan bin assignment (MapMan store resource 536)

Identifier: 21.2.1.2
Parent bin: Cell wall organisation > hemicellulose > xyloglucan
Child terms with annotated genes: Cell wall organisation > hemicellulose > xyloglucan > modification and degradation > xyloglucan O-acetyltransferase (AXY9) (1); Cell wall organisation > hemicellulose > xyloglucan > modification and degradation > xyloglucan O-acetyltransferase (AXY4) (1); Cell wall organisation > hemicellulose > xyloglucan > modification and degradation > 1,2-alpha-fucosidase (1); Cell wall organisation > hemicellulose > xyloglucan > modification and degradation > 1,2-beta-galactosidase (1); Cell wall organisation > hemicellulose > xyloglucan > modification and degradation > 1,6-alpha-xylosidase (2); Cell wall organisation > hemicellulose > xyloglucan > modification and degradation > xyloglucan endotransglucosylase/hydrolase (3); Cell wall organisation > hemicellulose > xyloglucan > modification and degradation > alpha-L-fucosidase (FXG) (1)

Cell wall organisation > hemicellulose > xyloglucan > modification and degradation > xyloglucan O-acetyltransferase (AXY9) (1):
- csav3_3g021100

Cell wall organisation > hemicellulose > xyloglucan > modification and degradation > xyloglucan O-acetyltransferase (AXY4) (1):
- csav3_5g031790

Cell wall organisation > hemicellulose > xyloglucan > modification and degradation > 1,2-alpha-fucosidase (1):
- csav3_3g018140

Cell wall organisation > hemicellulose > xyloglucan > modification and degradation > 1,2-beta-galactosidase (1):
- csav3_2g019670

Cell wall organisation > hemicellulose > xyloglucan > modification and degradation > 1,6-alpha-xylosidase (2):
csav3_5g034260, csav3_6g003480

Cell wall organisation > hemicellulose > xyloglucan > modification and degradation > xyloglucan endotransglucosylase/hydrolase (3):
csav3_1g013610 csav3_6g014280 csav3_3g036070

Cell wall organisation > hemicellulose > xyloglucan > modification and degradation > alpha-L-fucosidase (FXG) (1):
csav3_5g031000
